Pathway: Amino sugar and nucleotide sugar metabolism - Rickettsia prowazekii Dachau
KEGG pathway rpz00520
Organism: Rickettsia prowazekii Dachau (Prokaryotes > Bacteria > Alphaproteobacteria > Rickettsia)
Derived from the reference map by orthology, which does not show that the pathway is active here.
Class: Metabolism > Glycan biosynthesis and metabolism

## Reactions
* N-Acetyl-alpha-D-glucosamine 1-phosphate => UDP-N-acetyl-alpha-D-glucosamine. UTP + N-Acetyl-alpha-D-glucosamine 1-phosphate <=> Diphosphate + UDP-N-acetyl-alpha-D-glucosamine (R00416, EC 2.7.7.23). Catalysed by UDP-N-acetylglucosamine pyrophosphorylase: MA3_02230.
* UDP-N-acetyl-alpha-D-glucosamine => UDP-N-acetyl-3-(1-carboxyvinyl)-D-glucosamine. Phosphoenolpyruvate + UDP-N-acetyl-alpha-D-glucosamine <=> UDP-N-acetyl-3-(1-carboxyvinyl)-D-glucosamine + Orthophosphate (R00660, EC 2.5.1.7). Catalysed by UDP-N-acetylglucosamine 1-carboxyvinyltransferase: MA3_02815.
* UDP-N-acetyl-3-(1-carboxyvinyl)-D-glucosamine => UDP-N-acetylmuramate. UDP-N-acetylmuramate + NAD+ <=> UDP-N-acetyl-3-(1-carboxyvinyl)-D-glucosamine + NADH + H+ (R03191, EC 1.3.1.98). Catalysed by UDP-N-acetylmuramate dehydrogenase: murB (MA3_01220).
* UDP-N-acetyl-3-(1-carboxyvinyl)-D-glucosamine => UDP-N-acetylmuramate. UDP-N-acetylmuramate + NADP+ <=> UDP-N-acetyl-3-(1-carboxyvinyl)-D-glucosamine + NADPH + H+ (R03192, EC 1.3.1.98). Catalysed by UDP-N-acetylmuramate dehydrogenase: murB.
* UDP-glucose => UDP-glucuronate. UDP-glucose + H2O + 2 NAD+ <=> UDP-glucuronate + 2 NADH + 2 H+ (R00286, EC 1.1.1.22). Catalysed by UDPglucose 6-dehydrogenase: MA3_03815.
* D-Mannose 6-phosphate <=> D-Mannose 1-phosphate (R01818, EC 5.4.2.8). Catalysed by phosphomannomutase: MA3_02475.
* UDP-glucose <=> UDP-alpha-D-galactose (R00291, EC 5.1.3.2). Catalysed by UDP-glucose 4-epimerase: MA3_01635.

## Compounds on the reference map, across all species
UDP-glucose; D-Glucose; UDP-N-acetyl-alpha-D-glucosamine; UDP-alpha-D-galactose; D-Fructose 6-phosphate; D-Fructose; GDP-mannose; D-Glucose 1-phosphate; N-Acetyl-D-glucosamine; D-Mannose; UDP-glucuronate; D-Xylose; UDP-D-xylose; D-Glucuronate; UDP-N-acetyl-D-galactosamine; D-Arabinose; L-Arabinose; alpha-D-Glucose; D-Mannose 6-phosphate; GDP-L-fucose; D-Glucosamine; D-Galacturonate; D-Glucosamine 6-phosphate; N-Acetyl-D-glucosamine 6-phosphate; GDP-glucose; alpha-D-Galactose 1-phosphate; Chitin; ADP-glucose; CDP-glucose; UDP-D-galacturonate; D-Mannose 1-phosphate; N-Acetyl-D-mannosamine; alpha-D-Glucose 6-phosphate; Pectin; Chitosan; dTDP-glucose; UDP-L-arabinose; GDP-D-mannuronate; alpha-D-Galactose; L-Fucose; UDP-N-acetylmuramate; N-Acetyl-D-galactosamine; UDP-N-acetyl-D-mannosamine; UDP-apiose; Chitobiose; D-Galactosamine; GDP-L-galactose; 1,4-beta-D-Xylan; Arabinan; N-Acetylmuramate; L-Fucose 1-phosphate; UDP-alpha-D-galactofuranose; alpha-D-Xylose 1-phosphate; beta-L-Arabinose 1-phosphate; 1-Phospho-alpha-D-galacturonate; N-Acetyl-D-mannosamine 6-phosphate; N-Acetyl-alpha-D-glucosamine 1-phosphate; UDP-N-acetyl-3-(1-carboxyvinyl)-D-glucosamine; D-Glucuronate 1-phosphate; D-Glucosaminide; alpha-D-Glucosamine 1-phosphate; N-Acetyl-D-galactosamine 6-phosphate; D-Galactosamine 6-phosphate; UDP-6-sulfoquinovose; GDP-L-gulose; alpha-D-Arabinopyranose 1-phosphate; N-Acetylmuramic acid 6-phosphate; GDP-D-arabinopyranose; N-Acetyl-alpha-D-galactosamine 1-phosphate; UDP-L-arabinofuranose; 1,6-Anhydro-N-acetyl-beta-muramate; N-Acetylmuramic acid alpha-1-phosphate; alpha-D-Galactosamine 1-phosphate

## Related pathways
* Glycolysis / Gluconeogenesis; Fructose and mannose metabolism; Starch and sucrose metabolism; Streptomycin biosynthesis; Lipopolysaccharide biosynthesis; Biosynthesis of various nucleotide sugars; Peptidoglycan biosynthesis
